Organism: Solanum tuberosum
Source: PotatoCyc table of 20230103 (computationally predicted pathway/genome database)

Reactions in order:
1. N-methyl-Δ1-pyrrolinium cation + 2 malonyl-CoA + H2O + H+ => 4-(1-methyl-2-pyrrolidinyl)-3-oxobutanoate + 2 coenzyme A + 2 CO2 (EC 2.3.1.-)
   no enzyme is linked to this step in the database
2. 4-(1-methyl-2-pyrrolidinyl)-3-oxobutanoate + dioxygen + a reduced [NADPH-hemoprotein reductase] + H+ => tropinone + CO2 + an oxidized [NADPH-hemoprotein reductase] + 2 H2O (EC 1.14.13.-)
   no enzyme is linked to this step in the database
3. H+ + NADPH + tropinone => NADP+ + pseudotropine (EC 1.1.1.236)
   enzyme: tropinone reductase, encoded by TR2, Soltu.DM.03G012510, Soltu.DM.03G012540, Soltu.DM.04G002280, Soltu.DM.06G003770, Soltu.DM.06G003790, Soltu.DM.06G033820, Soltu.DM.06G033830, Soltu.DM.06G033850, Soltu.DM.06G033860
4. pseudotropine <=> an unknown compound
   no enzyme is linked to this step in the database

Genes (10): TR2, Soltu.DM.03G012510, Soltu.DM.03G012540, Soltu.DM.04G002280, Soltu.DM.06G003770, Soltu.DM.06G003790, Soltu.DM.06G033820, Soltu.DM.06G033830, Soltu.DM.06G033850, Soltu.DM.06G033860

This is the pathway calystegine biosynthesis

Identifier: PWY-5318
Pathway class: Tropane Alkaloid Biosynthesis
Linked pathways: tropinone -> tropane alkaloids biosynthesis; N-methyl-Δ1-pyrrolinium cation -> 1-methylpyrrolinium biosynthesis
Expected taxonomic range: Solanaceae
Evidence in the reference record: computational

Summary (from the reference record of this pathway):
Calystegines are nortropane alkaloids found in some solanaceae species. They may co-exist with tropane alkaloids in a single species such as H. niger. On the other hand, some solanaceae species such as potato only accumulates calystegines but not tropane alkaloids. Like the medicinal tropane alkaloids hyoscyamine and scopolamine, calystegines are derived from tropinone. In this branched pathway, a specific tropinone reductase, TR-II, stereo-specifically converts tropinone to pseudotropine which is later converted to calystegines via still unknown steps.
